Organism: Petunia axillaris
Source: MapMan bin assignment (PLAZA 5.0)

Component NDUFB1 (2):
Peaxi162Scf00285g00824, Peaxi162Scf00955g00216

Component NDUFB3 (1):
Peaxi162Scf00194g01021

Component NDUFB4 (3):
Peaxi162Scf00204g00039, Peaxi162Scf00320g00055, Peaxi162Scf00906g00224

Component NDUFB7 (1):
Peaxi162Scf00025g00059

Component NDUFB8 (1):
Peaxi162Scf00002g01216

Component NDUFB9 (1):
Peaxi162Scf00016g00038

Component NDUFB10 (1):
Peaxi162Scf00634g00116

Component NDUFB11 (2):
Peaxi162Scf00285g00014, Peaxi162Scf00406g00069

MapMan bin: Cellular respiration > oxidative phosphorylation > NADH dehydrogenase complex > non-core modules > beta subcomplex
Identifier: 2.4.1.4.2
Parent bin: Cellular respiration > oxidative phosphorylation > NADH dehydrogenase complex > non-core modules
Child terms with annotated genes: Cellular respiration > oxidative phosphorylation > NADH dehydrogenase complex > non-core modules > beta subcomplex > component NDUFB1 (2); Cellular respiration > oxidative phosphorylation > NADH dehydrogenase complex > non-core modules > beta subcomplex > component NDUFB3 (1); Cellular respiration > oxidative phosphorylation > NADH dehydrogenase complex > non-core modules > beta subcomplex > component NDUFB4 (3); Cellular respiration > oxidative phosphorylation > NADH dehydrogenase complex > non-core modules > beta subcomplex > component NDUFB7 (1); Cellular respiration > oxidative phosphorylation > NADH dehydrogenase complex > non-core modules > beta subcomplex > component NDUFB8 (1); Cellular respiration > oxidative phosphorylation > NADH dehydrogenase complex > non-core modules > beta subcomplex > component NDUFB9 (1); Cellular respiration > oxidative phosphorylation > NADH dehydrogenase complex > non-core modules > beta subcomplex > component NDUFB10 (1); Cellular respiration > oxidative phosphorylation > NADH dehydrogenase complex > non-core modules > beta subcomplex > component NDUFB11 (2)
